DTTP biosynthesis in Silvanigrella aquatica

Class: Pyrimidine metabolism. Proteins placed by automatic annotation (unreviewed entries).

Member: thymidylate synthase (FAD) (EC 2.1.1.148). Genes: thyX (AXG55_05595, A0A1L4CZN8)
  dUMP + (6R)-5,10-methylene-5,6,7,8-tetrahydrofolate + NADPH + H(+) = dTMP + (6S)-5,6,7,8-tetrahydrofolate + NADP(+) [RHEA:29043]
